Molybdopterin biosynthesis in Brenneria salicis ATCC 15712 = DSM 30166

Class: Cofactor biosynthesis. Proteins placed by automatic annotation (unreviewed entries).

Member: molybdopterin synthase (EC 2.8.1.12). Genes: DES54_12419 (A0A366I3D9)
  2 [molybdopterin-synthase sulfur-carrier protein]-C-terminal-Gly-aminoethanethioate + cyclic pyranopterin phosphate + H2O = molybdopterin + 2 [molybdopterin-synthase sulfur-carrier protein]-C-terminal Gly-Gly + 2 H(+) [RHEA:26333]
Member: molybdopterin adenylyltransferase (EC 2.7.7.75). Genes: DES54_10631 (A0A366I779)
  molybdopterin + ATP + H(+) = adenylyl-molybdopterin + diphosphate [RHEA:31331]
Member: molybdopterin molybdotransferase (EC 2.10.1.1). Genes: DES54_12442 (A0A366I1Q0)
  adenylyl-molybdopterin + molybdate = Mo-molybdopterin + AMP + H(+) [RHEA:35047]
Member: GTP 3',8-cyclase (EC 4.1.99.22). Genes: moaA (DES54_12423, A0A366I1K5)
  GTP + AH2 + S-adenosyl-L-methionine = (8S)-3',8-cyclo-7,8-dihydroguanosine 5'-triphosphate + 5'-deoxyadenosine + L-methionine + A + H(+) [RHEA:49576]
Member: cyclic pyranopterin monophosphate synthase (EC 4.6.1.17). Genes: moaC (DES54_12421, A0A366I1N2)
  (8S)-3',8-cyclo-7,8-dihydroguanosine 5'-triphosphate = cyclic pyranopterin phosphate + diphosphate [RHEA:49580]
Other members. Genes: DES54_12422 (A0A366I1L6), DES54_12420 (A0A366I2V4)
